RNA processing > messenger ribonucleoparticle (mRNP) export > TREX/THO mRNP trafficking complex > helicase (UAP56)
Coffea canephora, MapMan bin assignment (PLAZA 5.0)

Identifier: 16.10.1.3
Parent bin: RNA processing > messenger ribonucleoparticle (mRNP) export > TREX/THO mRNP trafficking complex

Genes assigned to this bin (1):
- Cc08_g00810
